EMBL GEMs Novosphingobium malaysiense MUSC 273: Anaplerotic Reactions
Organism: Novosphingobium malaysiense MUSC 273
7 reactions and 8 genes.
The model file names no subsystems; reactions are grouped by the subsystem or pathway that their identifiers have in BiGG, VMH, KEGG or MetaCyc, so a group may be only a fragment of its pathway.

1. Isocitrate lyase (ICL), EC 4.1.3.1
   Isocitrate → Glyoxylate + Succinate  (cytosol)
   Genes: WP_039278521.1

2. Malate synthase (MALS), EC 2.3.3.9
   Acetyl-CoA + Glyoxylate + H2O → CoA + H+ + L-Malate  (cytosol)
   Genes: WP_039284727.1

3. Malic enzyme (NADP) (ME2), EC 1.1.1.40
   L-Malate + NADP+ → CO2 + NADPH + Pyruvate  (cytosol)
   Genes: WP_039288613.1

4. Inorganic diphosphatase (PPA), EC 3.6.1.1
   H2O + Diphosphate → H+ + 2 Phosphate  (cytosol)
   Genes: WP_039278425.1 or WP_039288387.1 or WP_039288588.1

5. Inorganic triphosphatase (PPA2), EC 3.6.1.25
   H2O + Inorganic triphosphate → H+ + Phosphate + Diphosphate  (cytosol)
   Genes: WP_039278425.1 or WP_039288588.1

6. Phosphoenolpyruvate carboxylase (PPC), EC 4.1.1.31
   CO2 + H2O + Phosphoenolpyruvate → H+ + Oxaloacetate + Phosphate  (cytosol)
   Genes: WP_039285803.1

7. Phosphoenolpyruvate carboxykinase (PPCK), EC 4.1.1.49
   ATP + Oxaloacetate → ADP + CO2 + Phosphoenolpyruvate  (cytosol)
   Genes: WP_039284371.1

Genes: WP_039278521.1, WP_039284727.1, WP_039288613.1, WP_039278425.1, WP_039288387.1, WP_039288588.1, WP_039285803.1, WP_039284371.1